L-leucine biosynthesis in Desulfobaculum xiamenense

Class: Amino-acid biosynthesis. Proteins placed by automatic annotation (unreviewed entries).

Sub-pathway: L-leucine from 3-methyl-2-oxobutanoate
Step 1 of 4: 2-isopropylmalate synthase (EC 2.3.3.13). Genes: leuA (GGQ74_000965, A0A846QPI7)
  3-methyl-2-oxobutanoate + acetyl-CoA + H2O = (2S)-2-isopropylmalate + CoA + H(+) [RHEA:21524]
Step 2 of 4: 3-isopropylmalate dehydratase (EC 4.2.1.33). Genes: leuD (GGQ74_000963, A0A846QM71), leuC (GGQ74_000964, A0A846QQ29)
  (2R,3S)-3-isopropylmalate = (2S)-2-isopropylmalate [RHEA:32287]
Step 3 of 4: 3-isopropylmalate dehydrogenase (EC 1.1.1.85). Genes: leuB (GGQ74_000962, A0A846QLI5)
  (2R,3S)-3-isopropylmalate + NAD(+) = 4-methyl-2-oxopentanoate + CO2 + NADH [RHEA:32271]
Step 4 of 4: branched-chain-amino-acid transaminase (EC 2.6.1.42). Genes: ilvE (GGQ74_000607, A0A846QIV1)
  L-valine + 2-oxoglutarate = 3-methyl-2-oxobutanoate + L-glutamate [RHEA:24813]
  L-leucine + 2-oxoglutarate = 4-methyl-2-oxopentanoate + L-glutamate [RHEA:18321]
  L-isoleucine + 2-oxoglutarate = (S)-3-methyl-2-oxopentanoate + L-glutamate [RHEA:24801]
